Organism: Tarenaya hassleriana
Source: MapMan bin assignment (PLAZA 5.0)

Genes assigned to this bin (2):
- THA.LOC104825127
- THA.LOC104803847

MapMan bin: Protein modification > glycosylation > O-linked glycosylation > hydroxyproline O-linked glycosylation > hydroxyproline-O-galactosyltransferase (HPGT)
Identifier: 18.1.2.1.2
Parent bin: Protein modification > glycosylation > O-linked glycosylation > hydroxyproline O-linked glycosylation
